Ubiquinone and other terpenoid-quinone biosynthesis in unclassified Mailhella (metagenomic species pangenome msp_1087)
Subsystem of Gut microbiome atlas model msp_1087, a genome-scale metabolic model of unclassified Mailhella (metagenomic species pangenome msp_1087). It holds 7 reactions.
The model file names no subsystems; reactions are grouped by the subsystem or pathway that their identifiers have in BiGG, VMH, KEGG or MetaCyc, so a group may be only a fragment of its pathway.

1. L-Tyrosine:2-oxoglutarate aminotransferase, EC 2.6.1.1, 2.6.1.1, 2.6.1.9, 2.6.1.5, 2.6.1.57, 2.6.1.9
   2-Oxoglutarate + L-Tyrosine <=> L-Glutamate + p-hydroxyphenylpyruvate  (cytosol)

2. 2-octaprenyl-6-hydroxyphenol methylase, EC 2.1.1.64
   S-Adenosyl-L-methionine + 2-Octaprenyl-6-hydroxyphenol => S-Adenosyl-homocysteine + H+ + 2-Octaprenyl-6-methoxyphenol  (cytosol)

3. 3-demethylubiquinone-9 3-o-methyltransferase, EC 2.1.1.64
   S-Adenosyl-L-methionine + 2-Octaprenyl-3-methyl-5-hydroxy-6-methoxy-1,4-benzoquinone <=> S-Adenosyl-homocysteine + Ubiquinone-8  (cytosol)

4. S-adenosyl-L-methionine:3-polyprenylcatechol 1-O-methyltransferase, EC 2.1.1.-
   S-Adenosyl-L-methionine + 3-Polyprenylcatechol <=> S-Adenosyl-homocysteine + 2-Polyprenyl-6-methoxyphenol  (cytosol)

5. rxn03397, EC 2.1.1.-
   S-Adenosyl-L-methionine + 2-Octaprenyl-6-methoxy-1,4-benzoquinone => S-Adenosyl-homocysteine + H+ + 2-Octaprenyl-3-methyl-6-methoxy-1,4-benzoquinone  (cytosol)

6. rxn04674, EC 2.1.1.-
   S-Adenosyl-L-methionine + Demethylphylloquinone => S-Adenosyl-homocysteine + H+ + Vitamin K1  (cytosol)

7. s-adenosylmethione:2-demethylmenaquinol methyltransferase, EC 2.1.1.-
   S-Adenosyl-L-methionine + H+ + 2dmmq7 => S-Adenosyl-homocysteine + mql7  (cytosol)